One subsystem of EMBL GEMs Bordetella bronchiseptica 253, a genome-scale metabolic model of Bordetella bronchiseptica 253: 29 reactions and 19 genes.
The model file names no subsystems; reactions are grouped by the subsystem or pathway that their identifiers have in BiGG, VMH, KEGG or MetaCyc, so a group may be only a fragment of its pathway.

- Acetoacetate [extracellular space] + H+ [extracellular space] <=> Acetoacetate [cytosol] + H+ [cytosol]. Acetoacetate transport via proton symport, encoded by YP_006970178.1.
- Acetaldehyde [extracellular space] <=> Acetaldehyde [cytosol]. Acetaldehyde reversible transport, spontaneous (no gene).
- 2-Oxoglutarate [extracellular space] + H+ [extracellular space] <=> 2-Oxoglutarate [cytosol] + H+ [cytosol]. 2 oxoglutarate reversible transport via symport, encoded by YP_006967516.1 or YP_006969935.1.
- Butyrate (n-C4:0) [extracellular space] + H+ [extracellular space] <=> Butyrate (n-C4:0) [cytosol] + H+ [cytosol]. Butyrate transport via proton symport, reversible, encoded by YP_006970178.1.
- Benzoate [extracellular space] <=> Benzoate [cytosol]. Benzoate transport (diffusion), spontaneous (no gene).
- 1,5-Diaminopentane [cytosol] + H+ [extracellular space] + L-Lysine [extracellular space] => H+ [cytosol] + L-Lysine [cytosol] + 1,5-Diaminopentane [extracellular space]. Lysine/Cadaverine antiporter, no gene assigned.
- Choline [extracellular space] + H+ [extracellular space] <=> Choline [cytosol] + H+ [cytosol]. Choline transport via proton symport, encoded by YP_006970572.1.
- CO2 [extracellular space] <=> CO2 [cytosol]. CO2 transporter via diffusion, spontaneous (no gene).
- H+ [extracellular space] + D-Lactate [extracellular space] <=> H+ [cytosol] + D-Lactate [cytosol]. D lactate transport via proton symport, encoded by YP_006968524.1.
- Ethanolamine [extracellular space] <=> Ethanolamine [cytosol]. Ethanolamine transport via diffusion  extracellular, no gene assigned.
- Glycolate [extracellular space] + H+ [extracellular space] <=> Glycolate [cytosol] + H+ [cytosol]. Glycolate transport via proton symport, reversible, encoded by YP_006968524.1.
- H2O [extracellular space] <=> H2O [cytosol]. H2O transport via diffusion, encoded by YP_006967444.1 (can also be spontaneous).
- Hydrogen sulfide [extracellular space] <=> Hydrogen sulfide [cytosol]. H2St, spontaneous (no gene).
- H+ [extracellular space] + Potassium [extracellular space] => H+ [cytosol] + Potassium [cytosol]. Potassium reversible transport  via proton symport, encoded by YP_006969197.1 or YP_006969667.1.
- H+ [extracellular space] + L-Lactate [extracellular space] <=> H+ [cytosol] + L-Lactate [cytosol]. L lactate reversible transport via proton symport, encoded by YP_006968524.1.
- H+ [extracellular space] + L-Lysine [extracellular space] => H+ [cytosol] + L-Lysine [cytosol]. L lysine reversible transport via proton symport, encoded by YP_006967002.1.
- 2 Phosphate [cytosol] + D-Mannose 6-phosphate [extracellular space] => D-Mannose 6-phosphate [cytosol] + 2 Phosphate [extracellular space]. Mannose-6-phosphate transport via phosphate antiport, no gene assigned.
- Sodium [cytosol] + H+ [extracellular space] => H+ [cytosol] + Sodium [extracellular space]. Sodium proton antiporter  HNA is 11, encoded by YP_006966924.1 or YP_006966925.1 or YP_006966926.1 or YP_006966928.1 or YP_006968673.1.
- Ammonium [extracellular space] <=> Ammonium [cytosol]. Ammonia reversible transport, encoded by YP_006967554.1 (can also be spontaneous).
- H2O [cytosol] + NMN [extracellular space] => H+ [cytosol] + Nicotinamide [cytosol] + Alpha-D-Ribose 5-phosphate [cytosol]. NMN transport via NMN glycohydrolase (EC 3.2.2.14), no gene assigned.
- Nitric oxide [extracellular space] <=> Nitric oxide [cytosol]. NO transport (diffusion), no gene assigned.
- O2 [extracellular space] <=> O2 [cytosol]. O2 transport  diffusion, spontaneous (no gene).
- H+ [extracellular space] + Phosphate [extracellular space] <=> H+ [cytosol] + Phosphate [cytosol]. Phosphate reversible transport via symport, encoded by YP_006968127.1.
- H+ [extracellular space] + L-Proline [extracellular space] <=> H+ [cytosol] + L-Proline [cytosol]. L proline reversible transport via proton symport, encoded by YP_006967516.1.
- Ornithine [cytosol] + Putrescine [extracellular space] <=> Putrescine [cytosol] + Ornithine [extracellular space]. Putrescine/ornithine antiporter, encoded by YP_006969345.1.
- Pyridoxine [extracellular space] <=> Pyridoxine [cytosol]. Pyridoxine transport via diffusion, no gene assigned.
- Spermidine [cytosol] + H+ [extracellular space] => H+ [cytosol] + Spermidine [extracellular space]. Spermidine transport out via proton antiport, encoded by YP_006969377.1.
- H+ [extracellular space] + Succinate [extracellular space] <=> H+ [cytosol] + Succinate [cytosol]. Succinate transport via proton symport, encoded by YP_006969935.1.
- Urea [extracellular space] <=> Urea [cytosol]. Urea transport via facilitate diffusion, encoded by YP_006968118.1.

Genes: YP_006970178.1, YP_006967516.1, YP_006969935.1, YP_006970572.1, YP_006968524.1, YP_006967444.1, YP_006969197.1, YP_006969667.1, YP_006967002.1, YP_006966924.1, YP_006966925.1, YP_006966926.1, YP_006966928.1, YP_006968673.1, YP_006967554.1, YP_006968127.1, YP_006969345.1, YP_006969377.1, YP_006968118.1

Subsystem: Transport, extracellular